Peptide metabolism in Eubacterium desmolans ATCC 43058
Subsystem of AGORA2 Eubacterium desmolans ATCC 43058, a genome-scale metabolic model of Eubacterium desmolans ATCC 43058, version 2.01. It holds 18 reactions and 3 genes.

reaction | equation | compartment | EC | gene rule | PMID
Hydrolysis of L-alanyl-L-aspartate | L-alanyl-L-aspartate + H2O <=> L-alanine + L-aspartate | cytosol | 3.4.11.23 | g.241166.CDS.116 or g.241166.CDS.1336 or g.241166.CDS.225 | -
Hydrolysis of L-alanyl-L-glutamine | L-alanyl-L-glutamine + H2O <=> L-alanine + L-glutamine | cytosol | 3.4.11.23 | g.241166.CDS.116 or g.241166.CDS.1336 or g.241166.CDS.225 | -
Hydrolysis of L-alanyl-L-glutamate | L-alanyl-L-glutamate + H2O <=> L-alanine + L-glutamate | cytosol | 3.4.11.23 | g.241166.CDS.116 or g.241166.CDS.1336 or g.241166.CDS.225 | -
Hydrolysis of L-alanylglycine | L-alanylglycine + H2O <=> L-alanine + Glycine | cytosol | 3.4.11.23 | g.241166.CDS.116 or g.241166.CDS.1336 or g.241166.CDS.225 | -
Hydrolysis of L-alanyl-L-histidine | L-alanyl-L-histidine + H2O <=> L-alanine + L-histidine | cytosol | 3.4.11.23 | g.241166.CDS.116 or g.241166.CDS.1336 or g.241166.CDS.225 | -
Hydrolysis of L-alanyl-L-leucine | L-alanyl-L-leucine + H2O <=> L-alanine + L-leucine | cytosol | 3.4.11.23 | g.241166.CDS.116 or g.241166.CDS.1336 or g.241166.CDS.225 | -
Hydrolysis of L-alanyl-L-threonine | L-alanyl-L-threonine + H2O <=> L-alanine + L-threonine | cytosol | 3.4.11.23 | g.241166.CDS.116 or g.241166.CDS.1336 or g.241166.CDS.225 | -
Hydrolysis of L-methionyl-L-alanine | H2O + L-methionyl-L-alanine <=> L-alanine + L-methionine | cytosol | 3.4.11.23 | g.241166.CDS.116 or g.241166.CDS.1336 or g.241166.CDS.225 | -
Hydrolysis of Glycyl-L-methionine | Glycyl-L-methionine + H2O <=> Glycine + L-methionine | cytosol | 3.4.11.23 | g.241166.CDS.116 or g.241166.CDS.1336 or g.241166.CDS.225 | -
Hydrolysis of Glycyl-L-asparagine | Glycyl-L-asparagine + H2O <=> L-asparagine + Glycine | cytosol | 3.4.11.23 | g.241166.CDS.116 or g.241166.CDS.1336 or g.241166.CDS.225 | -
Hydrolysis of Glycyl-L-aspartate | Glycyl-L-aspartate + H2O <=> L-aspartate + Glycine | cytosol | 3.4.11.23 | g.241166.CDS.116 or g.241166.CDS.1336 or g.241166.CDS.225 | -
Hydrolysis of Glycyl-L-glutamine | Glycyl-L-glutamine + H2O <=> L-glutamine + Glycine | cytosol | 3.4.11.23 | g.241166.CDS.116 or g.241166.CDS.1336 or g.241166.CDS.225 | -
Hydrolysis of Glycyl-L-glutamate | Glycyl-L-glutamate + H2O <=> L-glutamate + Glycine | cytosol | 3.4.11.23 | g.241166.CDS.116 or g.241166.CDS.1336 or g.241166.CDS.225 | -
Hydrolysis of Glycylleucine | Glycylleucine + H2O <=> Glycine + L-leucine | cytosol | 3.4.11.2 | g.241166.CDS.116 or g.241166.CDS.1336 or g.241166.CDS.225 | -
Hydrolysis of Glycylphenylalanine | Glycylphenylalanine + H2O <=> Glycine + L-phenylalanine | cytosol | 3.4.11.2 | g.241166.CDS.116 or g.241166.CDS.1336 or g.241166.CDS.225 | -
Hydrolysis of Prolylglycine | Glycylproline + H2O <=> Glycine + L-proline | cytosol | 3.4.13.18 | g.241166.CDS.116 or g.241166.CDS.1336 or g.241166.CDS.225 | -
Hydrolysis of Glycyl-L-tyrosine | Glycyl-L-tyrosine + H2O <=> Glycine + L-tyrosine | cytosol | 3.4.11.23 | g.241166.CDS.116 or g.241166.CDS.1336 or g.241166.CDS.225 | -
Gly-Cys aminopeptidase | Gly-Cys + H2O => L-cysteine + Glycine | cytosol | - | g.241166.CDS.116 or g.241166.CDS.1336 or g.241166.CDS.225 | -